Organism: Methanobrevibacter cuticularis. Proteins placed by automatic annotation (unreviewed entries).

Member: molybdopterin molybdotransferase (EC 2.10.1.1). Genes: moeA_1 (MBCUT_15930, A0A166D6Y2)
  adenylyl-molybdopterin + molybdate = Mo-molybdopterin + AMP + H(+) [RHEA:35047]
Member: GTP 3',8-cyclase (EC 4.1.99.22). Genes: moaA_1 (MBCUT_14390, A0A166DF55)
  GTP + AH2 + S-adenosyl-L-methionine = (8S)-3',8-cyclo-7,8-dihydroguanosine 5'-triphosphate + 5'-deoxyadenosine + L-methionine + A + H(+) [RHEA:49576]
Other members. Genes: moeA_2 (MBCUT_16950, A0A166D2Y6), moaC2 (MBCUT_02460, A0A166F6W9)

Pathway: molybdopterin biosynthesis (cofactor biosynthesis) in Methanobrevibacter cuticularis.
